A KEGG organism pathway
Organism: Vibrio nigripulchritudo (Prokaryotes > Bacteria > other Gammaproteobacteria > Vibrio)
Derived from the reference map by orthology, which does not show that the pathway is active here.

## Reaction sequence 1 (genes listed for only part of it)
Step 1: Palmitoyl-CoA => trans-Hexadec-2-enoyl-CoA. Palmitoyl-CoA + FAD <=> trans-Hexadec-2-enoyl-CoA + FADH2 (R01279, EC 1.3.99.-). Catalysed by acyl-CoA dehydrogenase: fadE (VIBNI_A1107), fadE (VIBNI_A2474).
Step 2: trans-Hexadec-2-enoyl-CoA <=> (S)-3-Hydroxyhexadecanoyl-CoA. (S)-3-Hydroxyhexadecanoyl-CoA <=> trans-Hexadec-2-enoyl-CoA + H2O (R04738, EC 4.2.1.17). Catalysed by 3-hydroxyacyl-CoA dehydrogenase / enoyl-CoA hydratase / 3-hydroxybutyryl-CoA epimerase: fadJ (VIBNI_A0766); 3-hydroxyacyl-CoA dehydrogenase / enoyl-CoA hydratase / 3-hydroxybutyryl-CoA epimerase / enoyl-CoA isomerase: fadB (VIBNI_A0032).
Step 3: (S)-3-Hydroxyhexadecanoyl-CoA <=> 3-Oxopalmitoyl-CoA. (S)-3-Hydroxyhexadecanoyl-CoA + NAD+ <=> 3-Oxopalmitoyl-CoA + NADH + H+ (R04737, EC 1.1.1.35). Catalysed by 3-hydroxyacyl-CoA dehydrogenase / enoyl-CoA hydratase / 3-hydroxybutyryl-CoA epimerase: fadJ; 3-hydroxyacyl-CoA dehydrogenase / enoyl-CoA hydratase / 3-hydroxybutyryl-CoA epimerase / enoyl-CoA isomerase: fadB.
Step 4: 3-Oxopalmitoyl-CoA <=> Tetradecanoyl-CoA + Acetyl-CoA. Tetradecanoyl-CoA + Acetyl-CoA <=> CoA + 3-Oxopalmitoyl-CoA (R03991, EC 2.3.1.16). Catalysed by acetyl-CoA acyltransferase: fadA (VIBNI_A0031), fadI (VIBNI_A0765).
Step 5: Tetradecanoyl-CoA => trans-Tetradec-2-enoyl-CoA. Tetradecanoyl-CoA + FAD <=> trans-Tetradec-2-enoyl-CoA + FADH2 (R03990, EC 1.3.99.-). Catalysed by acyl-CoA dehydrogenase: fadE.
Step 6: trans-Tetradec-2-enoyl-CoA <=> (S)-3-Hydroxytetradecanoyl-CoA. (S)-3-Hydroxytetradecanoyl-CoA <=> trans-Tetradec-2-enoyl-CoA + H2O (R04740, EC 4.2.1.17). Catalysed by 3-hydroxyacyl-CoA dehydrogenase / enoyl-CoA hydratase / 3-hydroxybutyryl-CoA epimerase: fadJ; 3-hydroxyacyl-CoA dehydrogenase / enoyl-CoA hydratase / 3-hydroxybutyryl-CoA epimerase / enoyl-CoA isomerase: fadB.
Step 7: (S)-3-Hydroxytetradecanoyl-CoA <=> 3-Oxotetradecanoyl-CoA. (S)-3-Hydroxytetradecanoyl-CoA + NAD+ <=> 3-Oxotetradecanoyl-CoA + NADH (R04739, EC 1.1.1.35). Catalysed by 3-hydroxyacyl-CoA dehydrogenase / enoyl-CoA hydratase / 3-hydroxybutyryl-CoA epimerase: fadJ; 3-hydroxyacyl-CoA dehydrogenase / enoyl-CoA hydratase / 3-hydroxybutyryl-CoA epimerase / enoyl-CoA isomerase: fadB.
Step 8: 3-Oxotetradecanoyl-CoA <=> Lauroyl-CoA + Acetyl-CoA. Lauroyl-CoA + Acetyl-CoA <=> CoA + 3-Oxotetradecanoyl-CoA (R03858, EC 2.3.1.16). Catalysed by acetyl-CoA acyltransferase: fadA, fadI.
Step 9: Lauroyl-CoA => 2-trans-Dodecenoyl-CoA. Lauroyl-CoA + FAD <=> 2-trans-Dodecenoyl-CoA + FADH2 (R03857, EC 1.3.99.-). Catalysed by acyl-CoA dehydrogenase: fadE.
Step 10: 2-trans-Dodecenoyl-CoA <=> (S)-3-Hydroxydodecanoyl-CoA. (S)-3-Hydroxydodecanoyl-CoA <=> 2-trans-Dodecenoyl-CoA + H2O (R04170, EC 4.2.1.17). Catalysed by 3-hydroxyacyl-CoA dehydrogenase / enoyl-CoA hydratase / 3-hydroxybutyryl-CoA epimerase: fadJ; 3-hydroxyacyl-CoA dehydrogenase / enoyl-CoA hydratase / 3-hydroxybutyryl-CoA epimerase / enoyl-CoA isomerase: fadB.
Step 11: (S)-3-Hydroxydodecanoyl-CoA <=> 3-Oxododecanoyl-CoA. (S)-3-Hydroxydodecanoyl-CoA + NAD+ <=> 3-Oxododecanoyl-CoA + NADH + H+ (R04741, EC 1.1.1.35). Catalysed by 3-hydroxyacyl-CoA dehydrogenase / enoyl-CoA hydratase / 3-hydroxybutyryl-CoA epimerase: fadJ; 3-hydroxyacyl-CoA dehydrogenase / enoyl-CoA hydratase / 3-hydroxybutyryl-CoA epimerase / enoyl-CoA isomerase: fadB.
Step 12: 3-Oxododecanoyl-CoA <=> Decanoyl-CoA + Acetyl-CoA. Decanoyl-CoA + Acetyl-CoA <=> CoA + 3-Oxododecanoyl-CoA (R04742, EC 2.3.1.16). Catalysed by acetyl-CoA acyltransferase: fadA, fadI.
Step 13: Decanoyl-CoA => trans-Dec-2-enoyl-CoA. Decanoyl-CoA + FAD <=> trans-Dec-2-enoyl-CoA + FADH2 (R04754, EC 1.3.99.-). Catalysed by acyl-CoA dehydrogenase: fadE.
Step 14: trans-Dec-2-enoyl-CoA <=> (S)-Hydroxydecanoyl-CoA. (S)-Hydroxydecanoyl-CoA <=> trans-Dec-2-enoyl-CoA + H2O (R04744, EC 4.2.1.17). Catalysed by 3-hydroxyacyl-CoA dehydrogenase / enoyl-CoA hydratase / 3-hydroxybutyryl-CoA epimerase: fadJ; 3-hydroxyacyl-CoA dehydrogenase / enoyl-CoA hydratase / 3-hydroxybutyryl-CoA epimerase / enoyl-CoA isomerase: fadB.
Step 15: (S)-Hydroxydecanoyl-CoA <=> 3-Oxodecanoyl-CoA. Reaction R04743. No gene is listed for this step.
Step 16: 3-Oxodecanoyl-CoA <=> Octanoyl-CoA + Acetyl-CoA. Octanoyl-CoA + Acetyl-CoA <=> CoA + 3-Oxodecanoyl-CoA (R03778, EC 2.3.1.16). Catalysed by acetyl-CoA acyltransferase: fadA, fadI.
Step 17: Octanoyl-CoA => trans-Oct-2-enoyl-CoA. Octanoyl-CoA + FAD <=> trans-Oct-2-enoyl-CoA + FADH2 (R03777, EC 1.3.99.-). Catalysed by acyl-CoA dehydrogenase: fadE.
Step 18: trans-Oct-2-enoyl-CoA <=> (S)-3-Hydroxyoctanoyl-CoA. (S)-3-Hydroxyoctanoyl-CoA <=> trans-Oct-2-enoyl-CoA + H2O (R04746, EC 4.2.1.17). Catalysed by 3-hydroxyacyl-CoA dehydrogenase / enoyl-CoA hydratase / 3-hydroxybutyryl-CoA epimerase: fadJ; 3-hydroxyacyl-CoA dehydrogenase / enoyl-CoA hydratase / 3-hydroxybutyryl-CoA epimerase / enoyl-CoA isomerase: fadB.
Step 19: (S)-3-Hydroxyoctanoyl-CoA <=> 3-Oxooctanoyl-CoA. (S)-3-Hydroxyoctanoyl-CoA + NAD+ <=> 3-Oxooctanoyl-CoA + NADH + H+ (R04745, EC 1.1.1.35). Catalysed by 3-hydroxyacyl-CoA dehydrogenase / enoyl-CoA hydratase / 3-hydroxybutyryl-CoA epimerase: fadJ; 3-hydroxyacyl-CoA dehydrogenase / enoyl-CoA hydratase / 3-hydroxybutyryl-CoA epimerase / enoyl-CoA isomerase: fadB.
Step 20: 3-Oxooctanoyl-CoA <=> Hexanoyl-CoA + Acetyl-CoA. Hexanoyl-CoA + Acetyl-CoA <=> CoA + 3-Oxooctanoyl-CoA (R04747, EC 2.3.1.16). Catalysed by acetyl-CoA acyltransferase: fadA, fadI.
Step 21: Hexanoyl-CoA => trans-Hex-2-enoyl-CoA. Hexanoyl-CoA + FAD <=> trans-Hex-2-enoyl-CoA + FADH2 (R04751, EC 1.3.99.-). Catalysed by acyl-CoA dehydrogenase: fadE.
Step 22: trans-Hex-2-enoyl-CoA <=> (S)-Hydroxyhexanoyl-CoA. (S)-Hydroxyhexanoyl-CoA <=> trans-Hex-2-enoyl-CoA + H2O (R04749, EC 4.2.1.17). Catalysed by 3-hydroxyacyl-CoA dehydrogenase / enoyl-CoA hydratase / 3-hydroxybutyryl-CoA epimerase: fadJ; 3-hydroxyacyl-CoA dehydrogenase / enoyl-CoA hydratase / 3-hydroxybutyryl-CoA epimerase / enoyl-CoA isomerase: fadB.
Step 23: (S)-Hydroxyhexanoyl-CoA <=> 3-Oxohexanoyl-CoA. (S)-Hydroxyhexanoyl-CoA + NAD+ <=> 3-Oxohexanoyl-CoA + NADH + H+ (R04748, EC 1.1.1.35). Catalysed by 3-hydroxyacyl-CoA dehydrogenase / enoyl-CoA hydratase / 3-hydroxybutyryl-CoA epimerase: fadJ; 3-hydroxyacyl-CoA dehydrogenase / enoyl-CoA hydratase / 3-hydroxybutyryl-CoA epimerase / enoyl-CoA isomerase: fadB.
Step 24: 3-Oxohexanoyl-CoA <=> Butanoyl-CoA + Acetyl-CoA. Acetyl-CoA + Butanoyl-CoA <=> CoA + 3-Oxohexanoyl-CoA (R01177, EC 2.3.1.16, 2.3.1.9). Catalysed by acetyl-CoA C-acetyltransferase: phbA (VIBNI_A1234), phbA (VIBNI_B0465), phbA (VIBNI_B1306); acetyl-CoA acyltransferase: fadA, fadI.
Step 25: Butanoyl-CoA => Crotonoyl-CoA. Butanoyl-CoA + FAD <=> FADH2 + Crotonoyl-CoA (R01175, EC 1.3.99.-). Catalysed by acyl-CoA dehydrogenase: fadE.
Step 26: Crotonoyl-CoA <=> (S)-3-Hydroxybutanoyl-CoA. (S)-3-Hydroxybutanoyl-CoA <=> Crotonoyl-CoA + H2O (R03026, EC 4.2.1.17). Catalysed by 3-hydroxyacyl-CoA dehydrogenase / enoyl-CoA hydratase / 3-hydroxybutyryl-CoA epimerase: fadJ; 3-hydroxyacyl-CoA dehydrogenase / enoyl-CoA hydratase / 3-hydroxybutyryl-CoA epimerase / enoyl-CoA isomerase: fadB.
Step 27: (S)-3-Hydroxybutanoyl-CoA <=> Acetoacetyl-CoA. (S)-3-Hydroxybutanoyl-CoA + NAD+ <=> Acetoacetyl-CoA + NADH + H+ (R01975, EC 1.1.1.35). Catalysed by 3-hydroxyacyl-CoA dehydrogenase / enoyl-CoA hydratase / 3-hydroxybutyryl-CoA epimerase: fadJ; 3-hydroxyacyl-CoA dehydrogenase / enoyl-CoA hydratase / 3-hydroxybutyryl-CoA epimerase / enoyl-CoA isomerase: fadB.
Step 28: Acetoacetyl-CoA <=> Acetyl-CoA. 2 Acetyl-CoA <=> CoA + Acetoacetyl-CoA (R00238, EC 2.3.1.16, 2.3.1.9). Catalysed by acetyl-CoA C-acetyltransferase: phbA; acetyl-CoA acyltransferase: fadA, fadI.

## Further reactions
* Hexadecanoic acid <=> Palmitoyl-CoA. ATP + Hexadecanoic acid + CoA <=> AMP + Palmitoyl-CoA + Diphosphate (R01280, EC 6.2.1.3). Catalysed by long-chain-fatty-acid---CoA ligase: VIBNI_A0513, fadD (VIBNI_A2526), VIBNI_A2891.
* (S)-3-Hydroxybutanoyl-CoA <=> (R)-3-Hydroxybutanoyl-CoA (R03276, EC 5.1.2.3). Catalysed by 3-hydroxyacyl-CoA dehydrogenase / enoyl-CoA hydratase / 3-hydroxybutyryl-CoA epimerase: fadJ; 3-hydroxyacyl-CoA dehydrogenase / enoyl-CoA hydratase / 3-hydroxybutyryl-CoA epimerase / enoyl-CoA isomerase: fadB.
* cis,cis-3,6-Dodecadienoyl-CoA <=> trans,cis-Lauro-2,6-dienoyl-CoA (R04756, EC 5.3.3.8). Catalysed by 3-hydroxyacyl-CoA dehydrogenase / enoyl-CoA hydratase / 3-hydroxybutyryl-CoA epimerase / enoyl-CoA isomerase: fadB.
* Primary alcohol <=> Aldehyde. Primary alcohol + NAD+ <=> Aldehyde + NADH + H+ (R00623, EC 1.1.1.1). Catalysed by S-(hydroxymethyl)glutathione dehydrogenase / alcohol dehydrogenase: frmA (VIBNI_A0638); acetaldehyde dehydrogenase / alcohol dehydrogenase: adhE (VIBNI_A0888); alcohol dehydrogenase, propanol-preferring: adhT (VIBNI_A3310); alcohol dehydrogenase: adhB (VIBNI_B0861).
* Aldehyde <=> Fatty acid. Aldehyde + NAD+ + H2O <=> Fatty acid + NADH + H+ (R00631, EC 1.2.1.3). Catalysed by aldehyde dehydrogenase (NAD+): VIBNI_A0852, VIBNI_A0960, cddD (VIBNI_A1233).
* Oxidized rubredoxin => Reduced rubredoxin. 2 Reduced rubredoxin + NAD+ + H+ <=> 2 Oxidized rubredoxin + NADH (R02000, EC 1.18.1.3). Catalysed by 3-phenylpropionate/trans-cinnamate dioxygenase ferredoxin reductase component: VIBNI_B2032.

The pathway described above: Fatty acid degradation - Vibrio nigripulchritudo
KEGG pathway vni00071
Class: Metabolism > Lipid metabolism

## Modules complete in this genome
* beta-Oxidation, acyl-CoA synthesis (M00086)
* beta-Oxidation (M00087)
